Organism: Coffea canephora
Source: MapMan bin assignment (PLAZA 5.0)

Genes assigned to this bin (2):
- Cc02_g11650
- Cc05_g13310

MapMan bin: Coenzyme metabolism > thiamine pyrophosphate biosynthesis > thiazole biosynthesis > biosynthetic protein (Thi4)
Identifier: 7.2.2.1
Parent bin: Coenzyme metabolism > thiamine pyrophosphate biosynthesis > thiazole biosynthesis
